A KEGG organism pathway
Organism: Candidatus Formimonas warabiya (Prokaryotes > Bacteria > Clostridia > Formimonas)
Derived from the reference map by orthology, which does not show that the pathway is active here.

Reaction sequence 1
1. Octanoyl-[acp] => [Lipoyl-carrier protein E2]-N6-octanoyl-L-lysine. Octanoyl-[acp] + Lipoyl-carrier protein E2 <=> [Lipoyl-carrier protein E2]-N6-octanoyl-L-lysine + Acyl-carrier protein (R12427, EC 2.3.1.181). Catalysed by lipoyl(octanoyl) transferase: DCMF_21755.
2. [Lipoyl-carrier protein E2]-N6-octanoyl-L-lysine => Enzyme N6-(dihydrolipoyl)lysine. [Lipoyl-carrier protein E2]-N6-octanoyl-L-lysine + [Fe-S] cluster scaffold protein carrying a [4Fe-4S]2+ cluster + 2 S-Adenosyl-L-methionine + 2 Reduced [2Fe-2S] ferredoxin + 8 H+ <=> Enzyme N6-(dihydrolipoyl)lysine + [Fe-S] cluster scaffold protein + 2 Hydrogen sulfide + 4 Fe2+ + 2 L-Methionine + 2 5'-Deoxyadenosine + 2 Oxidized [2Fe-2S] ferredoxin (R12423, EC 2.8.1.8). Catalysed by lipoyl synthase: DCMF_21760.
3. From the substrate of step 1: Octanoyl-[acp] => [Glycine cleavage system H]-N6-octanoyl-L-lysine. Octanoyl-[acp] + Glycine cleavage system H <=> [Glycine cleavage system H]-N6-octanoyl-L-lysine + Acyl-carrier protein (R12428, EC 2.3.1.181). Catalysed by lipoyl(octanoyl) transferase: DCMF_21755.
4. [Glycine cleavage system H]-N6-octanoyl-L-lysine => Dihydrolipoylprotein. [Glycine cleavage system H]-N6-octanoyl-L-lysine + [Fe-S] cluster scaffold protein carrying a [4Fe-4S]2+ cluster + 2 S-Adenosyl-L-methionine + 2 Reduced [2Fe-2S] ferredoxin + 8 H+ <=> Dihydrolipoylprotein + [Fe-S] cluster scaffold protein + 2 Hydrogen sulfide + 4 Fe2+ + 2 L-Methionine + 2 5'-Deoxyadenosine + 2 Oxidized [2Fe-2S] ferredoxin (R12424, EC 2.8.1.8). Catalysed by lipoyl synthase: DCMF_21760.

Reaction sequence 2
1. Glycine + Lipoylprotein <=> [Protein]-S8-aminomethyldihydrolipoyllysine + CO2 (R03425, EC 1.4.4.2). Catalysed by glycine cleavage system P protein (glycine dehydrogenase) subunit 1: DCMF_21775, DCMF_26215; glycine cleavage system P protein (glycine dehydrogenase) subunit 2: DCMF_21780, DCMF_26220.
2. [Protein]-S8-aminomethyldihydrolipoyllysine + Tetrahydrofolate <=> Dihydrolipoylprotein + 5,10-Methylenetetrahydrofolate + Ammonia (R04125, EC 2.1.2.10). Catalysed by glycine cleavage system T protein (aminomethyltransferase): DCMF_12315.
3. Dihydrolipoylprotein <=> Lipoylprotein. Dihydrolipoylprotein + NAD+ <=> Lipoylprotein + NADH + H+ (R03815, EC 1.8.1.4). Catalysed by dihydrolipoyl dehydrogenase: DCMF_01220, DCMF_21785.
4. From the substrate of step 2: Glycine + Tetrahydrofolate => Ammonia + 5,10-Methylenetetrahydrofolate. Glycine + Tetrahydrofolate + NAD+ <=> 5,10-Methylenetetrahydrofolate + Ammonia + CO2 + NADH + H+ (R01221, EC 1.4.1.27). Catalysed by glycine cleavage system P protein (glycine dehydrogenase) subunit 1: DCMF_21775, DCMF_26215; glycine cleavage system P protein (glycine dehydrogenase) subunit 2: DCMF_21780, DCMF_26220; dihydrolipoyl dehydrogenase: DCMF_01220, DCMF_21785; glycine cleavage system T protein (aminomethyltransferase): DCMF_12315; glycine cleavage system H protein: DCMF_01235, DCMF_14820, DCMF_21770.

Further reactions
* Enzyme N6-(dihydrolipoyl)lysine <=> Enzyme N6-(lipoyl)lysine. Enzyme N6-(dihydrolipoyl)lysine + NAD+ <=> Enzyme N6-(lipoyl)lysine + NADH + H+ (R07618, EC 1.8.1.4). Catalysed by dihydrolipoyl dehydrogenase: DCMF_01220, DCMF_21785.
* [Glycine cleavage system H]-N6-octanoyl-L-lysine <=> Dihydrolipoylprotein (R12691). Catalysed by lipoyl synthase: DCMF_14620; lipoyl synthase: DCMF_14625.
* (R)-Lipoate => Lipoyl-AMP. ATP + (R)-Lipoate <=> Diphosphate + Lipoyl-AMP (R07770, EC 6.3.1.20). Catalysed by lipoate---protein ligase: DCMF_01250, DCMF_14635.
* Octanoic acid => [Lipoyl-carrier protein E2]-N6-octanoyl-L-lysine. ATP + Octanoic acid + Lipoyl-carrier protein E2 <=> [Lipoyl-carrier protein E2]-N6-octanoyl-L-lysine + AMP + Diphosphate (R12429, EC 6.3.1.20). Catalysed by lipoate---protein ligase: DCMF_01250, DCMF_14635.
* (R)-Lipoate => Lipoylprotein. ATP + (R)-Lipoate + Glycine cleavage system H <=> Lipoylprotein + AMP + Diphosphate (R12433, EC 6.3.1.20). Catalysed by lipoate---protein ligase: DCMF_01250, DCMF_14635.
* Dihydrolipoate => Dihydrolipoyl-AMP. ATP + Dihydrolipoate <=> Dihydrolipoyl-AMP + Diphosphate (R12434). Catalysed by lipoate---protein ligase: DCMF_01250, DCMF_14635.
* (R)-Lipoate => Enzyme N6-(lipoyl)lysine. ATP + (R)-Lipoate + Lipoyl-carrier protein E2 <=> Enzyme N6-(lipoyl)lysine + AMP + Diphosphate (R12449, EC 6.3.1.20). Catalysed by lipoate---protein ligase: DCMF_01250, DCMF_14635.

Compounds on the reference map, across all species
CO2; Ammonia; Pyruvate; Acetyl-CoA; 2-Oxoglutarate; Glycine; Thiamin diphosphate; Succinyl-CoA; Tetrahydrofolate; 3-Methyl-2-oxobutanoic acid; 5,10-Methylenetetrahydrofolate; 4-Methyl-2-oxopentanoate; 2-Oxoadipate; Glutaryl-CoA; 2-Methylpropanoyl-CoA; (S)-3-Methyl-2-oxopentanoic acid; [Protein]-S8-aminomethyldihydrolipoyllysine; Octanoyl-CoA; Lipoylprotein; Dihydrolipoate; 3-Methylbutanoyl-CoA; Dihydrolipoylprotein; 2-(alpha-Hydroxyethyl)thiamine diphosphate; 3-Carboxy-1-hydroxypropyl-ThPP; Octanoyl-[acp]; [Dihydrolipoyllysine-residue succinyltransferase] S-glutaryldihydrolipoyllysine; Octanoic acid; Enzyme N6-(lipoyl)lysine; Enzyme N6-(dihydrolipoyl)lysine; 3-Methyl-1-hydroxybutyl-ThPP; [Dihydrolipoyllysine-residue (2-methylpropanoyl)transferase] S-(3-methylbutanoyl)dihydrolipoyllysine; 2-Methyl-1-hydroxypropyl-ThPP; [Dihydrolipoyllysine-residue (2-methylpropanoyl)transferase] S-(2-methylpropanoyl)dihydrolipoyllysine; 2-Methyl-1-hydroxybutyl-ThPP; [Dihydrolipoyllysine-residue (2-methylpropanoyl)transferase] S-(2-methylbutanoyl)dihydrolipoyllysine; (S)-2-Methylbutanoyl-CoA; Lipoyl-AMP; (R)-Lipoate; [Dihydrolipoyllysine-residue succinyltransferase] S-succinyldihydrolipoyllysine; [Dihydrolipoyllysine-residue acetyltransferase] S-acetyldihydrolipoyllysine; [Glycine cleavage system H]-N6-octanoyl-L-lysine; [Lipoyl-carrier protein E2]-N6-octanoyl-L-lysine; Dihydrolipoyl-AMP; 4-Carboxy-1-hydroxybutyryl-ThPP

The pathway described above: Lipoic acid metabolism - Candidatus Formimonas warabiya
KEGG pathway fwa00785
Class: Metabolism > Metabolism of cofactors and vitamins

Modules complete in this genome
* Glycine cleavage system (M00621)
* Pyruvate oxidation, pyruvate => acetyl-CoA (M00307)
* Lipoic acid biosynthesis, plants and bacteria, octanoyl-ACP => dihydrolipoyl-E2/H (M00881)

Related pathways
* Citrate cycle (TCA cycle); Fatty acid biosynthesis; Glycine, serine and threonine metabolism; Valine, leucine and isoleucine degradation; Lysine degradation; Pyruvate metabolism
